A KEGG organism pathway
Organism: Brassica rapa (field mustard) (Eukaryotes > Plants > Eudicots > Mustard family)
The steps and any description are KEGG's general ones. This genome's genes are matched to them by orthology.

[Reaction sequence 1]
1) Phosphoenolpyruvate => Oxaloacetate. Orthophosphate + Oxaloacetate <=> H2O + Phosphoenolpyruvate + CO2 (R00345, EC 4.1.1.31). Catalysed by phosphoenolpyruvate carboxylase: 103866650, 103830950, 103840598, 103832677, 103865958, 103859599, 103869972.
2) Oxaloacetate <=> (S)-Malate. (S)-Malate + NADP+ <=> Oxaloacetate + NADPH + H+ (R00343, EC 1.1.1.82). Catalysed by malate dehydrogenase (NADP+): 103845258, 103851645, 103856701.
3) (S)-Malate <=> Pyruvate + CO2. (S)-Malate + NADP+ <=> Pyruvate + CO2 + NADPH + H+ (R00216, EC 1.1.1.40). Catalysed by malate dehydrogenase (oxaloacetate-decarboxylating)(NADP+): 103828269, 103830635, 103874433, 103850789, 103855920.
4) Pyruvate <=> Phosphoenolpyruvate. ATP + Pyruvate + Orthophosphate <=> AMP + Phosphoenolpyruvate + Diphosphate (R00206, EC 2.7.9.1). Catalysed by pyruvate, orthophosphate dikinase: 103870831, 103860785.

[Reaction sequence 2]
1) Pyruvate + Thiamin diphosphate => 2-(alpha-Hydroxyethyl)thiamine diphosphate. Pyruvate + Thiamin diphosphate <=> 2-(alpha-Hydroxyethyl)thiamine diphosphate + CO2 (R00014, EC 1.2.4.1). Catalysed by pyruvate dehydrogenase E1 component subunit alpha: 103844622, 103829344, 103829227, 103843771, 103840701, 103831554; pyruvate dehydrogenase E1 component subunit beta: 103835237, 103840432, 103852176, 103857264, 103864874.
2) 2-(alpha-Hydroxyethyl)thiamine diphosphate + Enzyme N6-(lipoyl)lysine <=> [Dihydrolipoyllysine-residue acetyltransferase] S-acetyldihydrolipoyllysine + Thiamin diphosphate (R03270, EC 1.2.4.1). Catalysed by pyruvate dehydrogenase E1 component subunit alpha: 103844622, 103829344, 103829227, 103843771, 103840701, 103831554; pyruvate dehydrogenase E1 component subunit beta: 103835237, 103840432, 103852176, 103857264, 103864874.
3) [Dihydrolipoyllysine-residue acetyltransferase] S-acetyldihydrolipoyllysine <=> Acetyl-CoA + Enzyme N6-(dihydrolipoyl)lysine. Acetyl-CoA + Enzyme N6-(dihydrolipoyl)lysine <=> CoA + [Dihydrolipoyllysine-residue acetyltransferase] S-acetyldihydrolipoyllysine (R02569, EC 2.3.1.12). Catalysed by pyruvate dehydrogenase E2 component (dihydrolipoyllysine-residue acetyltransferase): 103839353, 103840005, 103871061, 103870081, 103875341, 103863477, 103859549.
* Alternative to steps 1-3: Pyruvate => Acetyl-CoA. Pyruvate + CoA + NAD+ <=> Acetyl-CoA + CO2 + NADH + H+ (R00209, EC 1.2.1.104). Catalysed by pyruvate dehydrogenase E1 component subunit alpha: 103844622, 103829344, 103829227, 103843771, 103840701, 103831554; pyruvate dehydrogenase E1 component subunit beta: 103835237, 103840432, 103852176, 103857264, 103864874; dihydrolipoyl dehydrogenase: 103869701, 103870046, 103871503, 103859689, 103860832; pyruvate dehydrogenase E2 component (dihydrolipoyllysine-residue acetyltransferase): 103839353, 103840005, 103871061, 103870081, 103875341, 103863477, 103859549.
4) Enzyme N6-(dihydrolipoyl)lysine <=> Enzyme N6-(lipoyl)lysine. Enzyme N6-(dihydrolipoyl)lysine + NAD+ <=> Enzyme N6-(lipoyl)lysine + NADH + H+ (R07618, EC 1.8.1.4). Catalysed by dihydrolipoyl dehydrogenase: 103869701, 103870046, 103871503, 103859689, 103860832.

[Further reactions]
* Oxaloacetate <=> (S)-Malate. (S)-Malate + NAD+ <=> Oxaloacetate + NADH + H+ (R00342, EC 1.1.1.37). Catalysed by malate dehydrogenase: 103844258, 103836575, 103839246, 103845103; malate dehydrogenase: 103847223, 103872206, 103873232, 103871139, 103832683, 103850366, 103864390, 103868444.
* Phosphoenolpyruvate => Pyruvate. ATP + Pyruvate <=> ADP + Phosphoenolpyruvate (R00200, EC 2.7.1.40). Catalysed by pyruvate kinase: LOC103849110 (103849110), LOC103875118 (103875118), LOC103834139 (103834139), LOC103845077 (103845077), LOC103847171 (103847171), LOC103837499 (103837499), LOC103873777 (103873777), LOC103828238 (103828238), LOC103841229 (103841229), LOC103855211 (103855211), LOC103874746 (103874746), LOC103872160 (103872160), LOC103855804 (103855804), LOC103859021 (103859021), LOC103850276 (103850276), LOC103856933 (103856933), LOC103859986 (103859986), LOC103852067 (103852067).
* Acetyl phosphate => Acetate. Acetyl phosphate + H2O <=> Acetate + Orthophosphate (R00317, EC 3.6.1.7). Catalysed by acylphosphatase: 103855478.
* Acetate <=> Acetyl adenylate. ATP + Acetate <=> Diphosphate + Acetyl adenylate (R00316, EC 6.2.1.1). Catalysed by acetyl-CoA synthetase: LOC103864286 (103864286); acetate/butyrate---CoA ligase: LOC103869727 (103869727).
* Acetyl adenylate <=> Acetyl-CoA. Acetyl adenylate + CoA <=> AMP + Acetyl-CoA (R00236, EC 6.2.1.1). Catalysed by acetyl-CoA synthetase: LOC103864286; acetate/butyrate---CoA ligase: LOC103869727.
* Acetyl-CoA => Acetoacetyl-CoA. 2 Acetyl-CoA <=> CoA + Acetoacetyl-CoA (R00238, EC 2.3.1.9). Catalysed by acetyl-CoA C-acetyltransferase: 103854526, 103874937, 103837242, 103839509.
* Acetyl-CoA => (S)-Malate. (S)-Malate + CoA <=> Acetyl-CoA + H2O + Glyoxylate (R00472, EC 2.3.3.9). Catalysed by malate synthase: 103850517.
* (S)-Malate <=> Pyruvate. (S)-Malate + NAD+ <=> Pyruvate + CO2 + NADH + H+ (R00214, EC 1.1.1.39). Catalysed by malate dehydrogenase (decarboxylating): 103858863, 103837635, 103836911.
* Acetyl-CoA => Malonyl-CoA. ATP + Acetyl-CoA + HCO3- <=> ADP + Orthophosphate + Malonyl-CoA (R00742, EC 6.4.1.2). Catalysed by acetyl-CoA carboxylase, biotin carboxylase subunit: 103871796, 103843309; acetyl-CoA carboxylase carboxyl transferase subunit alpha: 103867140, 103857757; acetyl-CoA carboxylase carboxyl transferase subunit beta: accD (41704060); acetyl-CoA carboxylase biotin carboxyl carrier protein: 103846406, 103856142, 103851039, 103856193; acetyl-CoA carboxylase / biotin carboxylase 1: 103833578, 103871500.
* Acetyl-CoA => alpha-Isopropylmalate. alpha-Isopropylmalate + CoA <=> Acetyl-CoA + 3-Methyl-2-oxobutanoic acid + H2O (R01213, EC 2.3.3.13). Catalysed by 2-isopropylmalate synthase: 103842698, 103872613.
* (R)-Lactate => Pyruvate. (R)-Lactate + 2 Ferricytochrome c <=> Pyruvate + 2 Ferrocytochrome c + 2 H+ (R00197, EC 1.1.2.4). Catalysed by D-lactate dehydrogenase (cytochrome): 103846999.
* Oxaloacetate <=> Phosphoenolpyruvate. ATP + Oxaloacetate <=> ADP + Phosphoenolpyruvate + CO2 (R00341, EC 4.1.1.49). Catalysed by phosphoenolpyruvate carboxykinase (ATP): 103856993, 103874006, 103855313, 103862585.
* Phosphoenolpyruvate => Pyruvate. Nucleoside triphosphate + Pyruvate <=> NDP + Phosphoenolpyruvate (R02320, EC 2.7.1.40). Catalysed by pyruvate kinase: LOC103849110, LOC103875118, LOC103834139, LOC103845077, LOC103847171, LOC103837499, LOC103873777, LOC103828238, LOC103841229, LOC103855211, LOC103874746, LOC103872160, LOC103855804, LOC103859021, LOC103850276, LOC103856933, LOC103859986, LOC103852067.
* (S)-Malate <=> Fumarate. (S)-Malate <=> Fumarate + H2O (R01082, EC 4.2.1.2). Catalysed by fumarate hydratase, class II: LOC103866371 (103866371).
* (S)-Lactate <=> Pyruvate. (S)-Lactate + NAD+ <=> Pyruvate + NADH + H+ (R00703, EC 1.1.1.27). Catalysed by L-lactate dehydrogenase: 103868260, 103860904.
* Ethanol <=> Acetaldehyde. Ethanol + NADP+ <=> Acetaldehyde + NADPH + H+ (R00746, EC 1.1.1.2). Catalysed by alcohol dehydrogenase (NADP+): 103867160, 103857735, 103855408, 103867161.
* Acetaldehyde <=> Acetate. Acetaldehyde + NAD+ + H2O <=> Acetate + NADH + H+ (R00710, EC 1.2.1.3). Catalysed by aldehyde dehydrogenase (NAD+): 103868729, 103840237, 103869258, 103833133, 103835648, 103834979, 103873180, 103873557, 103840735, 103862462; aldehyde dehydrogenase family 7 member A1: 103832634.
* Ethanol <=> Acetaldehyde. Ethanol + NAD+ <=> Acetaldehyde + NADH + H+ (R00754, EC 1.1.1.1). Catalysed by alcohol dehydrogenase: 103854788, 103840137, 103842505, 103874765; S-(hydroxymethyl)glutathione dehydrogenase / alcohol dehydrogenase: 103859746, 103829330, 103827804, 103835700, 103839215, 103827942, 103869051; alcohol dehydrogenase class-P: 103854788, 103840137, 103842505, 103874765, 103832166, 103830574.
* (R)-S-Lactoylglutathione => (R)-Lactate. (R)-S-Lactoylglutathione + H2O <=> Glutathione + (R)-Lactate (R01736, EC 3.1.2.6). Catalysed by hydroxyacylglutathione hydrolase: 103870427, 103867884, 103843568, 103858069, 103857367, 103866071, 103866716.
* Methylglyoxal => (R)-Lactate. (R)-Lactate <=> Methylglyoxal + H2O (R09796, EC 4.2.1.130). Catalysed by D-lactate dehydratase: 103829987, 103870900, 103864103.
* (R)-S-Lactoylglutathione <=> Methylglyoxal. (R)-S-Lactoylglutathione <=> Glutathione + Methylglyoxal (R02530, EC 4.4.1.5). Catalysed by lactoylglutathione lyase: 103831161, 103836206, 103871559, 103871929.

[Compounds on the reference map, across all species]
Pyruvate; Acetyl-CoA; Acetate; Oxaloacetate; Succinate; Formate; Thiamin diphosphate; Phosphoenolpyruvate; Malonyl-CoA; Acetaldehyde; Fumarate; (S)-Malate; (S)-Lactate; Acetyl phosphate; (R)-Lactate; Acetoacetyl-CoA; (S)-Lactaldehyde; Ethanol; Methylglyoxal; (R)-Lactaldehyde; (R)-2-Hydroxybutane-1,2,4-tricarboxylate; (R)-2-Ethylmalate; alpha-Isopropylmalate; Acetylenedicarboxylate; (R)-S-Lactoylglutathione; 2-Hydroxyethylenedicarboxylate; 2-(alpha-Hydroxyethyl)thiamine diphosphate; Acetyl adenylate; 2-Propylmalate; Enzyme N6-(lipoyl)lysine; Enzyme N6-(dihydrolipoyl)lysine; [Dihydrolipoyllysine-residue acetyltransferase] S-acetyldihydrolipoyllysine

The pathway described above: Pyruvate metabolism - Brassica rapa (field mustard)
KEGG pathway brp00620
Class: Metabolism > Carbohydrate metabolism

[Modules complete in this genome]
* C4-dicarboxylic acid cycle, NADP - malic enzyme type (M00172)
* CAM (Crassulacean acid metabolism), dark (M00168)
* Pyruvate oxidation, pyruvate => acetyl-CoA (M00307)
* CAM (Crassulacean acid metabolism), light (M00169)

[Related pathways]
* Glycolysis / Gluconeogenesis; Citrate cycle (TCA cycle); Fatty acid biosynthesis; Alanine, aspartate and glutamate metabolism; Glycine, serine and threonine metabolism; Valine, leucine and isoleucine biosynthesis; Lysine biosynthesis; Glyoxylate and dicarboxylate metabolism; Propanoate metabolism; Butanoate metabolism; Nicotinate and nicotinamide metabolism
